Arginine biosynthesis in Cellulomonas fimi ATCC 484

Genome GCF_000212695.1 (Actinomycetota); 12 of 12 orthologous groups present.

- ArgA, N-acetylglutamate synthase (COG1246; EC 2.3.1.1): CELF_RS12830 (WP_013771692.1, 165 aa), CELF_RS17760 (WP_013772649.1, 179 aa)
  L-glutamate + acetyl-CoA = N-acetyl-L-glutamate + CoA + H(+)
- ArgJ, Glutamate N-acetyltransferase (ornithine transacetylase) (COG1364; EC 2.3.1.1;EC 2.3.1.35): CELF_RS08360 (WP_013770820.1, 404 aa)
  L-glutamate + acetyl-CoA = N-acetyl-L-glutamate + CoA + H(+); N(2)-acetyl-L-ornithine + L-glutamate = N-acetyl-L-glutamate + L-ornithine
- ArgB, N-acetylglutamate kinase (COG0548; EC 2.7.2.8): CELF_RS08365 (WP_013770821.1, 328 aa)
  N-acetyl-L-glutamate + ATP = N-acetyl-L-glutamyl 5-phosphate + ADP
- ArgC, N-acetyl-gamma-glutamylphosphate reductase (COG0002; EC 1.2.1.38): CELF_RS08355 (WP_197722529.1, 354 aa)
  N-acetyl-L-glutamate 5-semialdehyde + phosphate + NADP(+) = N-acetyl-L-glutamyl 5-phosphate + NADPH + H(+)
- ArgD, Acetylornithine aminotransferase (COG0160; EC 2.6.1.11): CELF_RS07365 (WP_049791543.1, 448 aa)
  N(2)-acetyl-L-ornithine + 2-oxoglutarate = N-acetyl-L-glutamate 5-semialdehyde + L-glutamate
- ArgD, Acetylornithine aminotransferase (COG4992; EC 2.6.1.11;EC 2.6.1.17): CELF_RS03715 (WP_013769912.1, 408 aa), CELF_RS08370 (WP_013770822.1, 436 aa)
  N(2)-acetyl-L-ornithine + 2-oxoglutarate = N-acetyl-L-glutamate 5-semialdehyde + L-glutamate; N-succinyl-(2S,6S)-2,6-diaminopimelate + 2-oxoglutarate = (S)-2-succinylamino-6-oxoheptanedioate + L-glutamate
- ArgE, Acetylornithine deacetylase (COG0624; EC 3.5.1.16): CELF_RS00370 (WP_013769253.1, 409 aa), CELF_RS08960 (WP_013770931.1, 453 aa), CELF_RS11105 (WP_013771352.1, 470 aa), CELF_RS14570 (WP_013772037.1, 366 aa)
  N(2)-acetyl-L-ornithine + H2O = L-ornithine + acetate
- CarA, Carbamoylphosphate synthase small subunit (COG0505; EC 6.3.5.5): CELF_RS09995 (WP_013771134.1, 397 aa)
  hydrogencarbonate + L-glutamine + 2 ATP + H2O = carbamoyl phosphate + L-glutamate + 2 ADP + phosphate + 2 H(+)
- CarB, Carbamoylphosphate synthase large subunit (COG0458; EC 6.3.5.5): CELF_RS04120 (WP_013769991.1, 331 aa), CELF_RS09990 (WP_013771133.1, 1114 aa)
  hydrogencarbonate + L-glutamine + 2 ATP + H2O = carbamoyl phosphate + L-glutamate + 2 ADP + phosphate + 2 H(+)
- ArgF, Ornithine carbamoyltransferase (COG0078; EC 2.1.3.3): CELF_RS08375 (WP_013770823.1, 310 aa)
  carbamoyl phosphate + L-ornithine = L-citrulline + phosphate + H(+)
- ArgG, Argininosuccinate synthase (COG0137; EC 6.3.4.5): CELF_RS08385 (WP_013770825.1, 413 aa)
  L-citrulline + L-aspartate + ATP = 2-(N(omega)-L-arginino)succinate + AMP + diphosphate + H(+)
- ArgH, Argininosuccinate lyase (COG0165; EC 4.3.2.1): CELF_RS08390 (WP_013770826.1, 473 aa)
  2-(N(omega)-L-arginino)succinate = fumarate + L-arginine
